EMBL GEMs Vibrio nigripulchritudo SFn1: Fatty acid synthesis
Organism: Vibrio nigripulchritudo SFn1
3 reactions and 2 genes.
The model file names no subsystems; reactions are grouped by the subsystem or pathway that their identifiers have in BiGG, VMH, KEGG or MetaCyc, so a group may be only a fragment of its pathway.

- Acetyl-CoA + 23 H+ + 8 Malonyl-CoA + 16 NADPH -> 8 CO2 + 9 CoA + 7 H2O + 16 NADP+ + Octadecanoate (n-C18:0) in the cytosol. B-ketoacyl synthetase (octadecanoate) (EC 2.3.1.41), encoded by WP_022550276.1 and WP_022561423.1.
- Acetyl-CoA + 22 H+ + 8 Malonyl-CoA + 15 NADPH -> 8 CO2 + 9 CoA + 7 H2O + 15 NADP+ + Octadecenoate (n-C18:1) in the cytosol. B-ketoacyl synthetase (n-C18:1), encoded by WP_022550276.1 and WP_022561423.1.
- Acetyl-CoA + 19 H+ + 7 Malonyl-CoA + 13 NADPH -> 7 CO2 + 8 CoA + 6 H2O + Hexadecenoate (n-C16:1) + 13 NADP+ in the cytosol. B-ketoacyl synthetase (n-C16:1), encoded by WP_022550276.1 and WP_022561423.1.